MapMan bin: Lipid metabolism > lipid degradation > glycerol metabolism > FAD-dependent glycerol-3-phosphate dehydrogenase
Species: Tripterygium wilfordii
Database: MapMan bin assignment (PLAZA 5.0)
Identifier: 5.7.4.4
Parent bin: Lipid metabolism > lipid degradation > glycerol metabolism

Genes assigned to this bin (2):
- TWI38G0486
- TWI63G0759
